A KEGG organism pathway
Organism: Gordonia insulae (Prokaryotes > Bacteria > Actinomycetota > Gordonia)
The steps and any description are KEGG's general ones. This genome's genes are matched to them by orthology.

[Reaction sequence 1 (genes listed for only part of it)]
1) Phenylacetic acid => Phenylacetyl-CoA. ATP + Phenylacetic acid + CoA <=> AMP + Diphosphate + Phenylacetyl-CoA (R02539, EC 6.2.1.30). Catalysed by phenylacetate-CoA ligase: paaK (D7316_02613).
2) Phenylacetyl-CoA => 2-(1,2-Epoxy-1,2-dihydrophenyl)acetyl-CoA. Phenylacetyl-CoA + Oxygen + NADPH + H+ <=> 2-(1,2-Epoxy-1,2-dihydrophenyl)acetyl-CoA + H2O + NADP+ (R09838, EC 1.14.13.149). Catalysed by ring-1,2-phenylacetyl-CoA epoxidase subunit PaaA: paaA (D7316_02618); ring-1,2-phenylacetyl-CoA epoxidase subunit PaaB: paaB (D7316_02617); ring-1,2-phenylacetyl-CoA epoxidase subunit PaaC: paaC (D7316_02616); ring-1,2-phenylacetyl-CoA epoxidase subunit PaaD: paaD (D7316_02615); ring-1,2-phenylacetyl-CoA epoxidase subunit PaaE: paaE (D7316_02614).
3) 2-(1,2-Epoxy-1,2-dihydrophenyl)acetyl-CoA <=> 2-Oxepin-2(3H)-ylideneacetyl-CoA (R09837, EC 5.3.3.18). Catalysed by 2-(1,2-epoxy-1,2-dihydrophenyl)acetyl-CoA isomerase: fcbB1 (D7316_00069), paaG_1 (D7316_01985), paaG_2 (D7316_02083), paaG_3 (D7316_02143), paaG_4 (D7316_02619), crt_17 (D7316_04297).
4) 2-Oxepin-2(3H)-ylideneacetyl-CoA => 3-Oxo-5,6-dehydrosuberyl-CoA semialdehyde. 2-Oxepin-2(3H)-ylideneacetyl-CoA + H2O <=> 3-Oxo-5,6-dehydrosuberyl-CoA semialdehyde (R09836, EC 3.3.2.12). Catalysed by oxepin-CoA hydrolase / 3-oxo-5,6-dehydrosuberyl-CoA semialdehyde dehydrogenase: paaZ_1 (D7316_02623).
5) 3-Oxo-5,6-dehydrosuberyl-CoA semialdehyde => 3-Oxo-5,6-dehydrosuberyl-CoA. 3-Oxo-5,6-dehydrosuberyl-CoA semialdehyde + NADP+ + H2O <=> 3-Oxo-5,6-dehydrosuberyl-CoA + NADPH + H+ (R09820, EC 1.2.1.91). Catalysed by oxepin-CoA hydrolase / 3-oxo-5,6-dehydrosuberyl-CoA semialdehyde dehydrogenase: paaZ_1.
6) 3-Oxo-5,6-dehydrosuberyl-CoA => 5-Carboxy-2-pentenoyl-CoA. 3-Oxo-5,6-dehydrosuberyl-CoA + CoA <=> 5-Carboxy-2-pentenoyl-CoA + Acetyl-CoA (R09839, EC 2.3.1.223). Catalysed by 2-(1,2-epoxy-1,2-dihydrophenyl)acetyl-CoA isomerase: fcbB1, paaG_1, paaG_2, paaG_3, paaG_4, crt_17.
7) 5-Carboxy-2-pentenoyl-CoA => (3S)-3-Hydroxyadipyl-CoA. 5-Carboxy-2-pentenoyl-CoA + H2O <=> (3S)-3-Hydroxyadipyl-CoA (R06942, EC 4.2.1.17). Catalysed by enoyl-CoA hydratase: D7316_02049, echA8_2 (D7316_02607), D7316_05417.
8) (3S)-3-Hydroxyadipyl-CoA => 3-Oxoadipyl-CoA. (3S)-3-Hydroxyadipyl-CoA + NAD+ <=> 3-Oxoadipyl-CoA + NADH + H+ (R06941, EC 1.1.1.157). Catalysed by 3-hydroxybutyryl-CoA dehydrogenase: fadB2_1 (D7316_01113), hbd_1 (D7316_02620), fadB2_2 (D7316_02728), hbd_2 (D7316_04417).
9) 3-Oxoadipyl-CoA => Succinyl-CoA. Reaction R00829. No gene is listed for this step.

[Reaction sequence 2 (genes listed for only part of it)]
1) trans-Cinnamate => cis-3-(3-Carboxyethenyl)-3,5-cyclohexadiene-1,2-diol. trans-Cinnamate + Oxygen + NADH + H+ <=> cis-3-(3-Carboxyethenyl)-3,5-cyclohexadiene-1,2-diol + NAD+ (R06783, EC 1.14.12.19). Catalysed by 3-phenylpropionate/trans-cinnamate dioxygenase ferredoxin reductase component: andAa (D7316_03163), thcD_2 (D7316_03239), thcD_3 (D7316_03417), thcD_4 (D7316_05153).
2) cis-3-(3-Carboxyethenyl)-3,5-cyclohexadiene-1,2-diol => trans-2,3-Dihydroxycinnamate. Reaction R06785. No gene is listed for this step.
3) From the substrate of step 1: trans-Cinnamate => trans-3-Hydroxycinnamate. Reaction R06781. No gene is listed for this step.
4) trans-3-Hydroxycinnamate => trans-2,3-Dihydroxycinnamate. Reaction R06787. No gene is listed for this step.
5) trans-2,3-Dihydroxycinnamate => 2-Hydroxy-6-ketononatrienedioate. trans-2,3-Dihydroxycinnamate + Oxygen <=> 2-Hydroxy-6-ketononatrienedioate (R06788, EC 1.13.11.16). Catalysed by 2,3-dihydroxyphenylpropionate 1,2-dioxygenase: mhpB (D7316_02168).
6) 2-Hydroxy-6-ketononatrienedioate => 2-Hydroxy-2,4-pentadienoate. 2-Hydroxy-6-ketononatrienedioate + H2O <=> 2-Hydroxy-2,4-pentadienoate + Fumarate (R06789, EC 3.7.1.14). Catalysed by 2-hydroxy-6-oxonona-2,4-dienedioate hydrolase: hsaD_3 (D7316_02126).
7) 2-Hydroxy-2,4-pentadienoate => 4-Hydroxy-2-oxopentanoate. 2-Hydroxy-2,4-pentadienoate + H2O <=> 4-Hydroxy-2-oxopentanoate (R02601, EC 4.2.1.80). Catalysed by 2-keto-4-pentenoate hydratase: mhpD (D7316_02539), tesE (D7316_02563).
8) 4-Hydroxy-2-oxopentanoate => Acetaldehyde. Acetaldehyde + Pyruvate <=> 4-Hydroxy-2-oxopentanoate (R00750, EC 4.1.3.39). Catalysed by 4-hydroxy 2-oxovalerate aldolase: mhpE (D7316_02537), D7316_02561.
9) Acetaldehyde <=> Acetyl-CoA. Acetaldehyde + CoA + NAD+ <=> Acetyl-CoA + NADH + H+ (R00228, EC 1.2.1.10). Catalysed by acetaldehyde dehydrogenase: mhpF_1 (D7316_02538), mhpF_2 (D7316_02562).

[Further reactions]
- 3-(2,3-Dihydroxyphenyl)propanoate => 2-Hydroxy-6-oxonona-2,4-diene-1,9-dioate. 3-(2,3-Dihydroxyphenyl)propanoate + Oxygen <=> 2-Hydroxy-6-oxonona-2,4-diene-1,9-dioate (R04376, EC 1.13.11.16). Catalysed by 2,3-dihydroxyphenylpropionate 1,2-dioxygenase: mhpB.
- Phenylpropanoate => cis-3-(Carboxy-ethyl)-3,5-cyclo-hexadiene-1,2-diol. Phenylpropanoate + Oxygen + NADH + H+ <=> cis-3-(Carboxy-ethyl)-3,5-cyclo-hexadiene-1,2-diol + NAD+ (R06782, EC 1.14.12.19). Catalysed by 3-phenylpropionate/trans-cinnamate dioxygenase ferredoxin reductase component: andAa, thcD_2, thcD_3, thcD_4.
- Phenylacetyl-CoA => Phenylacetic acid. Phenylacetyl-CoA + H2O <=> Phenylacetic acid + CoA (R09840, EC 3.1.2.-). Catalysed by acyl-CoA thioesterase: paaI (D7316_02625).
- Phenylpyruvate <=> L-Phenylalanine. L-Phenylalanine + 2-Oxoglutarate <=> Phenylpyruvate + L-Glutamate (R00694, EC 2.6.1.9). Catalysed by histidinol-phosphate aminotransferase: D7316_00183, hisC (D7316_00330), pat_1 (D7316_00922), pat_2 (D7316_01884), pat_3 (D7316_03352).
- Phenylacetaldehyde <=> Phenylacetic acid. Phenylacetaldehyde + NAD+ + H2O <=> Phenylacetic acid + NADH + H+ (R02536, EC 1.2.1.39). Catalysed by phenylacetaldehyde dehydrogenase: styD_1 (D7316_02360), puuC_2 (D7316_03265), styD_3 (D7316_04893).
- 2-Phenylacetamide => Phenylacetic acid. 2-Phenylacetamide + H2O <=> Phenylacetic acid + Ammonia (R02540, EC 3.5.1.4). Catalysed by amidase: gatA_1 (D7316_01144), amiC (D7316_02780), nylA (D7316_03061).
- L-Phenylalanine => 2-Phenylacetamide. L-Phenylalanine + Oxygen <=> 2-Phenylacetamide + CO2 (R00698, EC 1.11.1.21). Catalysed by catalase-peroxidase: katG (D7316_01194).
- Phenethylamine <=> Phenylacetaldehyde. Phenethylamine + Oxygen + H2O <=> Phenylacetaldehyde + Ammonia + Hydrogen peroxide (R02613, EC 1.4.3.21, 1.4.3.4). Catalysed by monoamine oxidase: aofH_1 (D7316_00519), aofH_2 (D7316_03367); primary-amine oxidase: maoII (D7316_04622).
- Phenylethyl alcohol <=> Phenylacetaldehyde. Phenylethyl alcohol + NAD+ <=> Phenylacetaldehyde + NADH + H+ (R02611, EC 1.1.1.90). Catalysed by aryl-alcohol dehydrogenase: xylB_2 (D7316_03240), xylB_3 (D7316_03407), xylB_4 (D7316_05435).

The pathway described above: Phenylalanine metabolism - Gordonia insulae
KEGG pathway gom00360
Class: Metabolism > Amino acid metabolism
